# Drug metabolism - cytochrome P450 - Saccoglossus kowalevskii (acorn worm)
KEGG pathway sko00982
Organism: Saccoglossus kowalevskii (acorn worm) (Eukaryotes > Animals > other Deuterostomes > Hemichordates)
Derived from the reference map by orthology, which does not show that the pathway is active here.
Class: Metabolism > Xenobiotics biodegradation and metabolism

Reactions
Morphine (BAN) => Morphine-3-glucuronide. Morphine + UDP-glucuronate <=> Morphine-3-glucuronide + UDP (R08262, EC 2.4.1.17). Catalysed by glucuronosyltransferase: 100368205, 100369324, 100370780, 100372864, 100374389, 100375370, 100377966.
Morphine (BAN) => Morphine-6-glucuronide. Morphine + UDP-glucuronate <=> Morphine-6-glucuronide + UDP (R08263, EC 2.4.1.17). Catalysed by glucuronosyltransferase: 100368205, 100369324, 100370780, 100372864, 100374389, 100375370, 100377966.
Codeine (USP) => Codeine-6-glucuronide. UDP-glucuronate + Codeine <=> UDP + Codeine-6-glucuronide (R08261, EC 2.4.1.17). Catalysed by glucuronosyltransferase: 100368205, 100369324, 100370780, 100372864, 100374389, 100375370, 100377966.
Tamoxifen (INN) => Tamoxifen N-oxide. Tamoxifen + Oxygen + NADPH + H+ <=> Tamoxifen N-oxide + NADP+ + H2O (R08266, EC 1.14.13.8). Catalysed by dimethylaniline monooxygenase (N-oxide forming) / hypotaurine monooxygenase: 100368941, 100368960, 100369188, 100372067, 100372791, 100374519, 100376970, 100377346, 100378568, 100378715, 102803366, 102806080, 102808145, 102809972.
Aldophosphamide => 4-Glutathionyl cyclophosphamide. Aldophosphamide + Glutathione <=> 4-Glutathionyl cyclophosphamide + H2O (R08280, EC 2.5.1.18). Catalysed by glutathione S-transferase: 100366676, 100366983, 100368687, 100369830, 100370282, 100371052, 100372268, 100373796, 100375214, 102801430, 102801546, 102801608, 102801660, 102802339, 102803077, 102805287, 102805394, 102806081, 102807002, 102807357, 102809695; prostaglandin-H2 D-isomerase / glutathione transferase: 100366907, 100367059, 100369500, 100374610, 100374759, 100374909, 100375159, 100375306, 100375458, 100375606, 100376457, 100377664, 100378006, 102800762, 102800994, 102804400, 102806149, 102807896, 102809579; glutathione S-transferase kappa 1: 100372161, 100378230, 102808613; glutathione S-transferase P: 100373058, 102807751.
Aldophosphamide => Alcophosphamide. Aldophosphamide + NADH + H+ <=> Alcophosphamide + NAD+ (R08281, EC 1.1.1.1). Catalysed by S-(hydroxymethyl)glutathione dehydrogenase / alcohol dehydrogenase: 100374330; alcohol dehydrogenase, propanol-preferring: 102802313.
2-Phenyl-1,3-propanediol monocarbamate => 3-Carbamoyl-2-phenylpropionaldehyde. 2-Phenyl-1,3-propanediol monocarbamate + NAD+ <=> 3-Carbamoyl-2-phenylpropionaldehyde + NADH + H+ (R08306, EC 1.1.1.1). Catalysed by S-(hydroxymethyl)glutathione dehydrogenase / alcohol dehydrogenase: 100374330; alcohol dehydrogenase, propanol-preferring: 102802313.
4-Hydroxy-5-phenyltetrahydro-1,3-oxazin-2-one => 5-Phenyl-1,3-oxazinane-2,4-dione. 4-Hydroxy-5-phenyltetrahydro-1,3-oxazin-2-one + NAD+ <=> 5-Phenyl-1,3-oxazinane-2,4-dione + NADH + H+ (R08310, EC 1.1.1.1). Catalysed by S-(hydroxymethyl)glutathione dehydrogenase / alcohol dehydrogenase: 100374330; alcohol dehydrogenase, propanol-preferring: 102802313.
Didemethylcitalopram => Citalopram aldehyde. Didemethylcitalopram + H2O + Oxygen <=> Citalopram aldehyde + Ammonia + Hydrogen peroxide (R08348, EC 1.4.3.4). Catalysed by monoamine oxidase: 100368936, 100372044, 100376603, 102806201, 102809169.
Demethylcitalopram => Citalopram aldehyde. Demethylcitalopram + Oxygen + H2O <=> Citalopram aldehyde + Methylamine + Hydrogen peroxide (R08347, EC 1.4.3.4). Catalysed by monoamine oxidase: 100368936, 100372044, 100376603, 102806201, 102809169.
Citalopram (USP/INN) => Citalopram aldehyde. Citalopram + Oxygen + H2O <=> Citalopram aldehyde + Dimethylamine + Hydrogen peroxide (R08346, EC 1.4.3.4). Catalysed by monoamine oxidase: 100368936, 100372044, 100376603, 102806201, 102809169.
